A KEGG organism pathway
Organism: Candidatus Nanosynbacter lyticus (Prokaryotes > Bacteria > Bacteria incertae sedis > Nanosynbacter)
The steps and any description are KEGG's general ones. This genome's genes are matched to them by orthology.

## Interactions and regulation (reference wiring, genes placed by orthology)
- Key: -> activation, -| inhibition, => induced expression, =| repressed expression, --- binding, -+- dissociation, ..> indirect effect, -/- lost interaction, ... state change.
- L-Arginine/L-Lysine/L-Histidine is linked to the complex of TM7x_03485 [artP] + TM7x_03480 [artQ] + TM7x_03475 [artR] (relation type not given)

## Genes
- TM7x_03485: ABC transporter substrate-binding protein [K23059]
- TM7x_03480: amino acid ABC transporter permease [K17077]
- TM7x_03475: peptide ABC transporter ATP-binding protein [K23060; EC 7.4.2.1]
- TM7x_01040: hypothetical protein [K09811]
- TM7x_01035: hypothetical protein [K09812]
- TM7x_03460: multidrug ABC transporter ATP-binding protein [K18887]
- TM7x_03455: multidrug ABC transporter ATP-binding protein [K18888]

This pathway is ABC transporters - Candidatus Nanosynbacter lyticus.
KEGG pathway sox02010
Class: Environmental Information Processing > Membrane transport

The ATP-binding cassette (ABC) transporters form one of the largest known protein families, and are widespread in bacteria, archaea, and eukaryotes. They couple ATP hydrolysis to active transport of a wide variety of substrates such as ions, sugars, lipids, sterols, peptides, proteins, and drugs. The structure of a prokaryotic ABC transporter usually consists of three components; typically two integral membrane proteins each having six transmembrane segments, two peripheral proteins that bind and hydrolyze ATP, and a periplasmic (or lipoprotein) substrate-binding protein. Many of the genes for the three components form operons as in fact observed in many bacterial and archaeal genomes. On the other hand, in a typical eukaryotic ABC transporter, the membrane spanning protein and the ATP-binding protein are fused, forming a multi-domain protein with the membrane-spanning domain (MSD) and the nucleotide-binding domain (NBD).
